Alpha-ribazole biosynthesis in Desulfomonile tiedjei DSM 6799

Class: Nucleoside biosynthesis. Proteins placed by automatic annotation (unreviewed entries).

Sub-pathway: alpha-ribazole from 5,6-dimethylbenzimidazole
Step 1 of 2: nicotinate-nucleotide--dimethylbenzimidazole phosphoribosyltransferase (EC 2.4.2.21). Genes: cobT (Desti_5590, I4CF30)
  5,6-dimethylbenzimidazole + nicotinate beta-D-ribonucleotide = alpha-ribazole 5'-phosphate + nicotinate + H(+) [RHEA:11196]
